TRNA-queuosine biosynthesis in Wansuia hejianensis

Class: tRNA modification. Proteins placed by automatic annotation (unreviewed entries).

Member: tRNA-guanosine(34) preQ1 transglycosylase (EC 2.4.2.29). Genes: tgt (H9Q79_02005, A0A7G9GHW1)
  7-aminomethyl-7-carbaguanine + guanosine(34) in tRNA = 7-aminomethyl-7-carbaguanosine(34) in tRNA + guanine [RHEA:24104]
Member: S-adenosylmethionine:tRNA ribosyltransferase-isomerase (EC 2.4.99.17). Genes: queA (H9Q79_03255, A0A7G9GET7)
  7-aminomethyl-7-carbaguanosine(34) in tRNA + S-adenosyl-L-methionine = epoxyqueuosine(34) in tRNA + adenine + L-methionine + 2 H(+) [RHEA:32155]
Member: epoxyqueuosine reductase (EC 1.17.99.6). Genes: queH (H9Q79_02540, A0A7G9GEF9)
  epoxyqueuosine(34) in tRNA + AH2 = queuosine(34) in tRNA + A + H2O [RHEA:32159]
